Tryptophan metabolism in Brevibacillus borstelensis AK1
Subsystem of AGORA2 Brevibacillus borstelensis AK1, a genome-scale metabolic model of Brevibacillus borstelensis AK1, version 2.01. It holds 16 reactions and 22 genes.

- 2 Acetyl-CoA ⇌ Acetoacetyl-CoA + CoA in the cytosol. Acetyl Coenzyme A C-Acetyltransferase (EC 2.3.1.9), encoded by g.31926.CDS.2848 or (g.31926.CDS.2526 or g.31926.CDS.4088 or g.31926.CDS.2261) or (g.31926.CDS.2526 or g.31926.CDS.4088 or g.31926.CDS.2261).
- chorismate + L-glutamine → anthranilate + L-glutamate + H+ + Pyruvate in the cytosol. anthranilate synthase (EC 4.1.3.27), encoded by 1300222.3.1275_1.peg or 1300222.3.4107_2.peg.
- anthranilate + 5-Phospho-alpha-D-ribose 1-diphosphate → Diphosphate + N-(5-Phospho-D-ribosyl)anthranilate in the cytosol. anthranilate phosphoribosyltransferase (EC 2.4.2.18), encoded by 1300222.3.1274_5.peg.
- N-(5-Phospho-D-ribosyl)anthranilate ⇌ 1-(2-Carboxyphenylamino)-1-deoxy-D-ribulose 5-phosphate in the cytosol. phosphoribosylanthranilate isomerase (EC 5.3.1.24), encoded by 1300222.3.1272_6.peg.
- 1-(2-Carboxyphenylamino)-1-deoxy-D-ribulose 5-phosphate + H+ → C-(3-Indolyl)-glycerol 3-phosphate + CO2 + H2O in the cytosol. indole-3-glycerol-phosphate synthase (EC 4.1.1.48), encoded by 1300222.3.1273_9.peg.
- C-(3-Indolyl)-glycerol 3-phosphate + L-serine → Glyceraldehyde 3-phosphate + H2O + L-tryptophan in the cytosol. tryptophan synthase (indoleglycerol phosphate) (EC 4.2.1.20), encoded by 1300222.3.1270_10.peg or 1300222.3.1271_11.peg.
- O2 + L-tryptophan → CO2 + H2O + Indole-3-acetamide in the cytosol. Tryptophan 2-monooxygenase (EC 1.13.12.3), encoded by g.31926.CDS.4852.
- O2 + L-tryptophan → N-formyl-L-kynurenine in the cytosol. L-Tryptophan:Oxygen 2, 3-Oxidoreductase (Decyclizing) (EC 1.13.11.11, 1.13.11.52), encoded by g.31926.CDS.339 or g.31926.CDS.339.
- N-formyl-L-kynurenine + H2O → L-kynurenine + Formate + H+ in the cytosol. N-Formyl-L-Kynurenine Amidohydrolase (EC 3.5.1.9), encoded by g.31926.CDS.498 or g.31926.CDS.2190.
- 2-Oxoglutarate + L-tryptophan ⇌ L-glutamate + Indolepyruvate in the cytosol. tryptophan transaminase (EC 2.6.1.27), encoded by 1300222.3.peg.1269.
- C-(3-Indolyl)-glycerol 3-phosphate → Glyceraldehyde 3-phosphate + Indole in the cytosol. tryptophan synthase (indoleglycerol phosphate) (EC 4.1.2.8, 4.2.1.20), encoded by 1300222.3.peg.1270 or 1300222.3.peg.1271.
- Indole + L-serine → H2O + L-tryptophan in the cytosol. tryptophan synthase (indole) (EC 4.2.1.122, 4.2.1.20), encoded by 1300222.3.peg.1270 or 1300222.3.peg.1271.
- chorismate + Ammonium → anthranilate + H2O + H+ + Pyruvate in the cytosol. anthranilate synthase 2 (EC 4.1.3.27), encoded by 1300222.3.peg.1275 or 1300222.3.peg.4107.
- H2O + 3-hydroxy-L-kynurenine → 3-hydroxyanthranilate + L-alanine in the cytosol. 3-Hydroxy-L-Kynurenine Hydrolase (EC 3.7.1.3), encoded by g.31926.CDS.203.
- 3-hydroxyanthranilate + O2 → cis,cis-2-amino-3-(3-oxoprop-1-enyl)but-2-enedioate + H+ in the cytosol. 3-Hydroxyanthranilate 3, 4-Dioxygenase (EC 1.13.11.6), encoded by g.31926.CDS.3675 or g.31926.CDS.3675.
- cis,cis-2-amino-3-(3-oxoprop-1-enyl)but-2-enedioate → H2O + H+ + quinolinate(2-) in the cytosol. Quinolinate Synthase (Eukaryotic), encoded by g.31926.CDS.3675.